Chorismate biosynthesis in Marinibacterium profundimaris

Class: Metabolic intermediate biosynthesis. Proteins placed by automatic annotation (unreviewed entries).

Sub-pathway: chorismate from D-erythrose 4-phosphate and phosphoenolpyruvate
Step 2 of 7: 3-dehydroquinate synthase (EC 4.2.3.4). Genes: aroB (ATO3_01915, A0A225NY10)
  7-phospho-2-dehydro-3-deoxy-D-arabino-heptonate = 3-dehydroquinate + phosphate [RHEA:21968]
Step 3 of 7: 3-dehydroquinate dehydratase (EC 4.2.1.10). Genes: aroQ (ATO3_00750, A0A225NV01)
  3-dehydroquinate = 3-dehydroshikimate + H2O [RHEA:21096]
Step 4 of 7: shikimate dehydrogenase (NADP(+)) (EC 1.1.1.25). Genes: aroE (ATO3_09590, A0A225NKW6), aroE (ATO3_06250, A0A225NNC2)
  shikimate + NADP(+) = 3-dehydroshikimate + NADPH + H(+) [RHEA:17737]
Step 5 of 7: shikimate kinase (EC 2.7.1.71). Genes: aroK (ATO3_01920, A0A225NRA7)
  shikimate + ATP = 3-phosphoshikimate + ADP + H(+) [RHEA:13121]
Step 6 of 7: 3-phosphoshikimate 1-carboxyvinyltransferase (EC 2.5.1.19). Genes: aroA (ATO3_19930, A0A225NFR5)
  3-phosphoshikimate + phosphoenolpyruvate = 5-O-(1-carboxyvinyl)-3-phosphoshikimate + phosphate [RHEA:21256]
Step 7 of 7: chorismate synthase (EC 4.2.3.5). Genes: aroC (ATO3_13690, A0A225NIV5)
  5-O-(1-carboxyvinyl)-3-phosphoshikimate = chorismate + phosphate [RHEA:21020]
